Organism: Geobacillus zalihae. Proteins placed by automatic annotation (unreviewed entries).

Sub-pathway: (R)-pantoate from 3-methyl-2-oxobutanoate
Step 1 of 2: 3-methyl-2-oxobutanoate hydroxymethyltransferase (EC 2.1.2.11). Genes: panB (IC807_07050, A0A1V9C5S2)
  (6R)-5,10-methylene-5,6,7,8-tetrahydrofolate + 3-methyl-2-oxobutanoate + H2O = 2-dehydropantoate + (6S)-5,6,7,8-tetrahydrofolate [RHEA:11824]
Step 2 of 2: 2-dehydropantoate 2-reductase (EC 1.1.1.169). Genes: IC807_16620 (A0A1V9C1F5), IC807_01205 (A0A7H1RVQ8)
  (R)-pantoate + NADP(+) = 2-dehydropantoate + NADPH + H(+) [RHEA:16233]

Sub-pathway: beta-alanine from L-aspartate
Step 1 of 1: aspartate 1-decarboxylase (EC 4.1.1.11). Genes: panD (IC807_07040, A0A7H1RYK8)
  L-aspartate + H(+) = beta-alanine + CO2 [RHEA:19497]

Sub-pathway: (R)-pantothenate from (R)-pantoate and beta-alanine
Step 1 of 1: pantoate--beta-alanine ligase (AMP-forming) (EC 6.3.2.1). Genes: panC (IC807_07045, A0A7H1RYK9)
  (R)-pantoate + beta-alanine + ATP = (R)-pantothenate + AMP + diphosphate + H(+) [RHEA:10912]

Pathway: (R)-pantothenate biosynthesis (cofactor biosynthesis) in Geobacillus zalihae.
